235487 targets
Selaginella moellendorffii, PlantRegMap

Method: promoter scan with the factor's binding motif, no further support

Genes with the motif in their promoter (358):
419812, 404660, 422985, 420647, 431742, 156907, 143651, 111358, 429202, 420310, 415179, 439463, 432580, 403543, 420365, 84680, 19362, 67616, 23881, 412213, 43111, 77240, 127260, 104851, 96442,
423911, 430273, 428626, 425613, 4482, 407542, 428401, 410461, 445658, 411496, 82180, 432297, 409495, 432202, 411202, 440884, 432653, 409071, 146445, 432483, 406755, 74160, 428900, 427890, 410868,
426710, 139195, 437225, 418466, 423400, 117344, 414838, 402086, 4606, 403247, 414843, 141647, 149426, 29814, 409238, 411114, 431536, 447120, 413524, 421396, 81478, 438305, 426204, 412417, 418427,
424599, 109814, 19170, 73320, 30446, 427826, 440562, 129569, 29361, 73051, 416311, 417628, 126257, 423948, 229747, 430429, 421129, 407588, 29269, 403115, 123940, 432182, 407368, 134224, 444098,
442454, 271033, 136772, 432449, 413625, 35907, 427260, 409191, 423074, 179875, 407245, 410285, 430336, 99603, 406307, 407288, 406193, 423633, 410942, 98368, 429442, 94367, 413290, 412798, 431097,
440817, 419213, 430314, 423328, 443261, 404780, 432643, 412288, 430624, 72389, 432394, 416963, 438938, 140749, 430655, 234811, 419096, 107529, 431600, 96259, 423029, 443387, 422820, 82059, 423676,
402465, 106195, 445796, 171469, 9222, 402231, 408724, 121430, 165134, 428301, 35355, 116071, 442094, 76301, 431736, 417629, 146571, 412609, 423297, 430193, 423348, 150199, 431517, 415773, 165130,
412039, 228158, 424688, 416638, 98342, 403312, 432334, 85661, 415641, 140901, 271987, 80486, 10839, 99725, 172681, 62176, 430328, 417901, 432393, 117224, 271656, 230708, 141944, 432245, 429458,
410928, 415086, 428634, 109761, 443870, 49062, 118954, 431096, 107847, 421384, 167957, 80672, 418720, 85808, 402057, 96575, 6427, 122967, 407653, 430276, 420982, 403140, 111395, 6359, 98610,
119777, 231107, 429298, 418721, 266600, 420321, 173423, 429463, 61619, 411656, 124792, 24801, 431538, 37056, 130571, 404264, 406584, 432614, 80646, 167497, 411088, 438442, 79165, 227288, 76257,
411908, 429439, 71738, 106029, 428536, 415805, 407922, 415429, 444468, 413588, 415998, 419125, 102852, 235487, 76411, 413282, 29340, 403225, 440592, 124335, 426743, 227274, 411648, 430327, 411830,
236217, 421194, 60241, 444887, 81368, 101336, 39244, 411217, 411952, 272030, 405094, 443876, 88460, 150233, 134712, 443711, 267662, 227606, 181288, 91571, 137150, 431925, 143620, 402223, 413589,
420460, 446658, 429444, 446470, 418530, 416264, 33344, 91574, 422026, 89183, 411109, 419329, 418978, 443981, 152799, 431101, 431551, 112084, 426426, 269116, 122730, 410234, 413995, 406883, 90686,
430194, 419092, 414024, 92921, 8657, 438313, 73482, 427452, 95614, 407213, 440129, 405975, 416539, 83588, 114131, 409239, 403606, 233249, 442163, 406730, 418816, 232268, 72285, 413347, 150344,
90705, 440067, 110504, 412593, 115497, 27718, 233432, 100621
